Organism: Saccharomonospora xinjiangensis XJ-54. Proteins placed by automatic annotation (unreviewed entries).

Sub-pathway: D-alanine from L-alanine
Step 1 of 1: alanine racemase (EC 5.1.1.1). Genes: SacxiDRAFT_1559 (I0V103)
  L-alanine = D-alanine [RHEA:20249]

Pathway: D-alanine biosynthesis (amino-acid biosynthesis) in Saccharomonospora xinjiangensis XJ-54.
